L-lysine biosynthesis via DAP pathway in Arsenicitalea aurantiaca

Class: Amino-acid biosynthesis. Proteins placed by automatic annotation (unreviewed entries).

Sub-pathway: (S)-tetrahydrodipicolinate from L-aspartate
Step 1 of 4: aspartate kinase (EC 2.7.2.4). Genes: EMQ25_15255 (A0A433X630)
  L-aspartate + ATP = 4-phospho-L-aspartate + ADP [RHEA:23776]
Step 2 of 4: aspartate-semialdehyde dehydrogenase (EC 1.2.1.11). Genes: asd (EMQ25_14475, A0A433X5G5)
  L-aspartate 4-semialdehyde + phosphate + NADP(+) = 4-phospho-L-aspartate + NADPH + H(+) [RHEA:24284]
Step 3 of 4: 4-hydroxy-tetrahydrodipicolinate synthase (EC 4.3.3.7). Genes: dapA (EMQ25_04695, A0A433XED3), dapA (EMQ25_05025, A0A433XEN8)
  L-aspartate 4-semialdehyde + pyruvate = (2S,4S)-4-hydroxy-2,3,4,5-tetrahydrodipicolinate + H2O + H(+) [RHEA:34171]
Step 4 of 4: 4-hydroxy-tetrahydrodipicolinate reductase (EC 1.17.1.8). Genes: dapB (EMQ25_12690, A0A433X8M2)
  (S)-2,3,4,5-tetrahydrodipicolinate + NAD(+) + H2O = (2S,4S)-4-hydroxy-2,3,4,5-tetrahydrodipicolinate + NADH + H(+) [RHEA:35323]
  (S)-2,3,4,5-tetrahydrodipicolinate + NADP(+) + H2O = (2S,4S)-4-hydroxy-2,3,4,5-tetrahydrodipicolinate + NADPH + H(+) [RHEA:35331]

Sub-pathway: LL-2,6-diaminopimelate from (S)-tetrahydrodipicolinate (succinylase route)
Step 1 of 3: 2,3,4,5-tetrahydropyridine-2,6-dicarboxylate N-succinyltransferase (EC 2.3.1.117). Genes: dapD (EMQ25_17635, A0A433X290)
  (S)-2,3,4,5-tetrahydrodipicolinate + succinyl-CoA + H2O = (S)-2-succinylamino-6-oxoheptanedioate + CoA [RHEA:17325]
Step 3 of 3: succinyl-diaminopimelate desuccinylase (EC 3.5.1.18). Genes: dapE (EMQ25_17625, A0A433X2F4)
  N-succinyl-(2S,6S)-2,6-diaminopimelate + H2O = (2S,6S)-2,6-diaminopimelate + succinate [RHEA:22608]

Sub-pathway: DL-2,6-diaminopimelate from LL-2,6-diaminopimelate
Step 1 of 1: diaminopimelate epimerase (EC 5.1.1.7). Genes: dapF (EMQ25_11955, A0A433X8M9)
  (2S,6S)-2,6-diaminopimelate = meso-2,6-diaminopimelate [RHEA:15393]

Sub-pathway: L-lysine from DL-2,6-diaminopimelate
Step 1 of 1: diaminopimelate decarboxylase (EC 4.1.1.20). Genes: lysA (EMQ25_15065, A0A433X5U8)
  meso-2,6-diaminopimelate + H(+) = L-lysine + CO2 [RHEA:15101]
